Clusters of the STRING functional association network
Organism: Streptococcus equinus

DNA modification: ARC34092.1, ARC34095.1, ARC34098.1, ARC34772.1, A6J79_07685, ARC34372.1
phenylalanyl-tRNA aminoacylation, and Adaptive Immune System: tyrS, alaS, valS, pheT, pheS
DNA modification, and DNA binding: A6J79_09670, ARC34631.1, ARC34632.1, ARC34633.1, ARC34634.1
Mixed, incl. Regulation of growth, and Endodeoxyribonuclease activity: ARC34094.1, ARC34096.1, ARC34097.1, ARC34099.1, ARC34100.1
Mixed, incl. TerD domain, and C-5 methylation of cytosine: ARC33847.1, ARC33848.1, ARC34758.1, ARC34501.1, ARC34502.1, ARC34503.1, ARC34504.1, ARC34505.1, ARC34506.1, ARC34507.1, ARC34508.1, ARC34509.1, ARC34510.1, ARC34552.1, ARC34553.1, ARC34554.1, ARC34555.1
Mixed, incl. TerD domain, and Nucleoside salvage: ARC34501.1, ARC34502.1, ARC34503.1, ARC34504.1, ARC34505.1, ARC34506.1
Mixed, incl. C-5 methylation of cytosine, and Cardiolipin metabolic process: ARC33847.1, ARC33848.1, ARC34758.1, ARC34552.1, ARC34553.1, ARC34554.1, ARC34555.1
Mixed, incl. Potassium ion transmembrane transport, and Helix-turn-helix XRE-family like proteins: ARC33671.1, ARC33672.1, ARC33673.1, ARC33674.1, ARC33676.1, ARC33678.1, ARC33823.1, ARC33824.1, ARC33825.1, ARC33828.1, A6J79_09270
Helix-turn-helix XRE-family like proteins, and Signal: ARC33676.1, ARC33823.1, ARC33824.1, ARC33825.1, ARC33828.1, A6J79_09270
Potassium ion transmembrane transport, and ECF transporter, substrate-specific component: ARC33671.1, ARC33672.1, ARC33673.1, ARC33674.1, ARC33678.1
Mixed, incl. DNA integration, and Replication initiation factor: ARC32995.1, ARC32996.1, ftsK_2, ARC32998.1, ARC32999.1, ARC33000.1, ARC33001.1, ARC33002.1, A6J79_00265, iap, ARC33005.1, A6J79_00330, ARC33014.1, ARC33015.1, ARC33016.1, Int-Tn_1, ARC33401.1, ARC33402.1, ARC33403.1, ARC33533.1, ARC33534.1, ARC33535.1, ARC33536.1, ARC33537.1, ARC33538.1, A6J79_09795, ARC34651.1, ARC34652.1, A6J79_09820
Mixed, incl. DNA integration, and Replication initiation factor: ARC32995.1, ARC32996.1, ftsK_2, ARC32998.1, ARC32999.1, ARC33000.1, ARC33001.1, ARC33002.1, A6J79_00265, iap, ARC33005.1, A6J79_00330, ARC33014.1, ARC33016.1, Int-Tn_1, ARC33533.1, ARC33534.1, ARC33535.1, ARC33536.1, ARC33537.1, ARC33538.1, A6J79_09820
Mostly uncharacterized, incl. DNA integration, and Lysozyme activity: ARC32995.1, ARC32996.1, ftsK_2, ARC32998.1, ARC32999.1, ARC33000.1, ARC33001.1, ARC33002.1, A6J79_00265, iap, ARC33005.1, A6J79_00330, ARC33014.1, ARC33016.1, Int-Tn_1, A6J79_09820
Mixed, incl. Lysozyme activity, and Replication initiation factor: ARC32995.1, ARC32996.1, ftsK_2, ARC32999.1, ARC33000.1, ARC33001.1, ARC33002.1, A6J79_00265, iap, ARC33005.1
Mixed, incl. Replication initiation factor, and P-loop containing nucleoside triphosphate hydrolase: ARC32995.1, ARC32996.1, ftsK_2, ARC32999.1, ARC33000.1
glutaminyl-tRNA synthase (glutamine-hydrolyzing) activity, and Amidase: gatB, gatA, gatC, ARC34775.1, asnS
Mixed, incl. Replication initiation factor, and Pfam phage integrase family: ARC33533.1, ARC33534.1, ARC33535.1, ARC33536.1, ARC33537.1, ARC33538.1
Response to virus: cas9, cas2, ARC34062.1, csm6, csm5, csm4, csm3, csm2, cas10, cas6, cas2-2, cas1
Response to virus: csm5, csm4, csm3, csm2, cas10
Branched-chain amino acid transport system / permease component, and ATPases associated with a variety of cellular activities: ARC33614.1, ARC33615.1, ARC34226.1, ARC34227.1, ARC34228.1
Mixed, incl. Bacteriocin class II with double-glycine leader peptide, and Bacteriocin metabolic process: ARC33163.1, ARC33164.1, ARC33165.1, ARC33166.1, ARC33167.1, ARC33168.1
Mixed, incl. Oxidoreductase activity, acting on CH or CH2 groups, disulfide as acceptor, and Region found in RelA / SpoT proteins: A6J79_02620, nrdG, pyrG, ARC33573.1, ARC33574.1, ARC34132.1, ARC34133.1, ARC34134.1, ndk, A6J79_09110, ARC34701.1
Region found in RelA / SpoT proteins, and CTP metabolic process: pyrG, ARC33574.1, ndk, A6J79_09110, ARC34701.1
Mixed, incl. Chaperone, and Oxidoreductase activity, acting on a sulfur group of donors: ARC32979.1, ARC33075.1, ARC33097.1, trxB, ARC33203.1, ARC33205.1, trxA, ARC33327.1, ftsH, ARC33512.1, ahpC, ARC33516.1, ARC33517.1, ARC33518.1, hrcA, grpE, dnaK, dnaJ, groS, groL, clpP, ARC33779.1, ARC33817.1, clpX, ARC33972.1, ARC34116.1, ARC34117.1, miaA, msrB, ARC34608.1, pknB
Mixed, incl. Protein folding, and ATP-dependent peptidase activity: ARC32979.1, ARC33075.1, ARC33097.1, ARC33203.1, ARC33205.1, ftsH, hrcA, grpE, dnaK, dnaJ, groS, groL, clpP, ARC33817.1, clpX, ARC33972.1, miaA, pknB
Protein folding, and C-terminal, D2-small domain, of ClpB protein: ARC33097.1, ARC33205.1, hrcA, grpE, dnaK, dnaJ, groS, groL, clpP, clpX, ARC33972.1
Protein folding chaperone, and Response to heat: ARC33205.1, grpE, dnaK, dnaJ, groS, groL
Mixed, incl. Protein-disulfide reductase (NAD(P)) activity, and Glutathione peroxidase activity: trxB, trxA, ARC33327.1, ARC33779.1, msrB, ARC34608.1
Lipid biosynthesis, and Glycerophospholipid metabolism: A6J79_00415, ARC33039.1, acpS, gpsA, pgsA, plsX, acpP, ARC33612.1, der, A6J79_04820, ARC33763.1, fabH, acpP-2, fabK, fabD, fabG, fabF, ARC33770.1, fabZ, ARC34756.1, accD, accA, ARC33943.1, plsY
Fatty acid biosynthesis, and Acyl carrier activity: acpS, acpP, A6J79_04820, ARC33763.1, fabH, acpP-2, fabK, fabD, fabG, fabF, ARC33770.1, fabZ, ARC34756.1, accD, accA, ARC33943.1
Fatty acid biosynthesis: A6J79_04820, fabH, fabK, fabD, fabG, fabF, ARC33770.1, fabZ, ARC34756.1, accD, accA
Fatty acid synthase activity: fabH, fabD, fabG, fabF, fabZ
Glycerophospholipid metabolism: A6J79_00415, ARC33039.1, gpsA, pgsA, ARC33612.1, der
Mixed, incl. Ribosome biogenesis, and Response to antibiotic: uppP, ARC33675.1, ARC33977.1, feoB, ARC33979.1, ARC33980.1, nnrD, ybeY, ARC33987.1, era, mutM, ARC34113.1, ARC34431.1, ARC34535.1
Mixed, incl. Response to superoxide, and Rhodanese Homology Domain: ybeY, era, mutM, ARC34113.1, ARC34431.1
Mixed, incl. Alpha/beta hydrolase fold, and Ferrous iron transport protein B: ARC33977.1, feoB, ARC33979.1, ARC33980.1, nnrD, ARC34535.1
Mixed, incl. Thiamine metabolism, and CoA binding domain: ARC33272.1, ARC33273.1, ARC33274.1, rsgA, rsmA, rnmV, ARC34748.1, ARC33279.1, ARC33281.1, adk
Mixed, incl. CoA binding domain, and Ribosomal RNA adenine dimethylases: rsmA, rnmV, ARC34748.1, ARC33279.1, ARC33281.1
Thiamine metabolism, and RNA 3-end processing: ARC33272.1, ARC33273.1, ARC33274.1, rsgA, adk
Mixed, incl. DNA damage, and DNA replication: xth, ligA, ARC33080.1, ARC33085.1, dinB, addA, rexB, uvrA, ARC33239.1, mutY, polA, ARC33250.1, ARC34747.1, rnhC, lepB, recD2, ARC33323.1, ruvB, A6J79_02830, ARC33445.1, yaaA, recF, ARC33456.1, dnaA, ARC33458.1, ARC33459.1, ychF, pth, recO, mutS, mutL, ruvA, recA, polC, ARC33647.1, ARC33864.1, ARC33879.1, recR, ARC34112.1, nth, ARC34221.1, dnaX, lepB-2, ARC34331.1, ung, pcrA, rnhB, dinG, uvrC, ARC34653.1, ARC34673.1, uvrB
